One subsystem of EMBL GEMs Burkholderia gladioli ATCC 10248, a genome-scale metabolic model of Burkholderia gladioli ATCC 10248: 4 reactions and 8 genes.
The model file names no subsystems; reactions are grouped by the subsystem or pathway that their identifiers have in BiGG, VMH, KEGG or MetaCyc, so a group may be only a fragment of its pathway.

- Glycolate + O2 → Glyoxylate + Hydrogen peroxide in the cytosol. Glycolate oxidase (EC 1.1.3.15), encoded by WP_036055586.1 or (glcE and WP_036048197.1 and WP_036052876.1).
- Glyoxylate + H2O + Nicotinamide adenine dinucleotide → 2 H+ + Nicotinamide adenine dinucleotide - reduced + Oxalate in the cytosol. Glyoxylate oxidase, encoded by adh or WP_036050625.1.
- Glyoxylate + L-Serine ⇌ Glycine + Hydroxypyruvate in the cytosol. Serine-glyoxilate aminotransferase (EC 2.6.1.45), encoded by JKG63_RS03805.
- Glycine + H2O + O2 → Glyoxylate + Hydrogen peroxide + Ammonium in the cytosol. Glycine oxidase (EC 1.4.3.19, 1.4.3.3), encoded by WP_052409129.1.

Genes: adh, WP_036050625.1, WP_036055586.1, glcE, WP_036048197.1, WP_036052876.1, WP_052409129.1, JKG63_RS03805

Subsystem: Glyoxylate and dicarboxylate metabolism